Thiamine diphosphate biosynthesis in Ascochyta lentis

Class: Cofactor biosynthesis. Proteins placed by automatic annotation (unreviewed entries).

Sub-pathway: thiamine diphosphate from thiamine
Step 1 of 1: thiamine diphosphokinase (EC 2.7.6.2). Genes: EKO04_008887 (A0A8H7IY85)
  thiamine + ATP = thiamine diphosphate + AMP + H(+) [RHEA:11576]

Sub-pathway: thiamine phosphate from 4-amino-2-methyl-5-diphosphomethylpyrimidine and 4-methyl-5-(2-phosphoethyl)-thiazole
Step 1 of 1: thiamine phosphate synthase (EC 2.5.1.3); hydroxyethylthiazole kinase (EC 2.7.1.50). Genes: EKO04_010405 (A0A8H7MEB3)
  2-[(2R,5Z)-2-carboxy-4-methylthiazol-5(2H)-ylidene]ethyl phosphate + 4-amino-2-methyl-5-(diphosphooxymethyl)pyrimidine + 2 H(+) = thiamine phosphate + CO2 + diphosphate [RHEA:47844]
  2-(2-carboxy-4-methylthiazol-5-yl)ethyl phosphate + 4-amino-2-methyl-5-(diphosphooxymethyl)pyrimidine + 2 H(+) = thiamine phosphate + CO2 + diphosphate [RHEA:47848]
  4-methyl-5-(2-phosphooxyethyl)-thiazole + 4-amino-2-methyl-5-(diphosphooxymethyl)pyrimidine + H(+) = thiamine phosphate + diphosphate [RHEA:22328]
  5-(2-hydroxyethyl)-4-methylthiazole + ATP = 4-methyl-5-(2-phosphooxyethyl)-thiazole + ADP + H(+) [RHEA:24212]

Not placed at a step:
Member. Genes: EKO04_010958 (A0A8H7MDK6)
  N(6)-(pyridoxal phosphate)-L-lysyl-[4-amino-5-hydroxymethyl-2-methylpyrimidine phosphate synthase] + L-histidyl-[4-amino-5-hydroxymethyl-2-methylpyrimidine phosphate synthase] + 2 Fe(3+) + 4 H2O = L-lysyl-[4-amino-5-hydroxymethyl-2-methylpyrimidine phosphate synthase] + (2S)-2-amino-5-hydroxy-4-oxopentanoyl-[4-amino-5-hydroxymethyl-2-methylpyrimidine phosphate synthase] + 4-amino-2-methyl-5-(phosphooxymethyl)pyrimidine + 3-oxopropanoate + 2 Fe(2+) + 2 H(+) [RHEA:65756]
